Dorso-ventral axis formation - Ooceraea biroi (clonal raider ant)
KEGG pathway obo04320
Organism: Ooceraea biroi (clonal raider ant) (Eukaryotes > Animals > Insects > Hymenoptera)
Derived from the reference map by orthology, which does not show that the pathway is active here.
Class: Organismal Systems > Development and regeneration

Interactions and regulation (reference wiring, genes placed by orthology):
- Key: -> activation, -| inhibition, => induced expression, =| repressed expression, --- binding, -+- dissociation, ..> indirect effect, -/- lost interaction, ... state change.
- aos -| Egfr
- Egfr -> drk
- Sos --- drk
- Ras85D --- drk
- Ras85D -> Raf
- Raf phosphorylates Dsor1
- Dsor1 phosphorylates rl
- rl phosphorylates pnt
- rl -| aop
- pnt -| br

Genes:
- Egfr (105287957): epidermal growth factor receptor isoform X1 [K04361; EC 2.7.10.1]
- drk (105275755): growth factor receptor-bound protein 2 drk isoform X1 [K04364]
- Sos (105282921): son of sevenless isoform X1 [K03099]
- Ras85D (105286182): ras-like protein 1 [K07827]
- Raf (105277811): serine/threonine kinase raf oncogene [K04365; EC 2.7.11.1]
- Dsor1 (105286168): mitogen-activated protein kinase kinase 1 isoform X1 [K04368; EC 2.7.12.2]
- rl (105280970): mitogen-activated protein kinase rl [K04371; EC 2.7.11.24]
- aop (105282753): ETS variant transcription factor anterior open [K03211]
- pnt (105276598): ETS transcription factor pointed isoform X1 [K02678]
- br (105280321): broad-complex core protein isoform X1 [K02174]
- aos (105280431): protein argos [K02104]
- N (105276377): neurogenic locus Notch protein [K02599]
- egh (105277909): beta-1,4-mannosyltransferase egh [K02359; EC 2.4.1.-]
- brn (105278266): beta-1,3-galactosyltransferase brn [K02175; EC 2.4.1.62, 2.4.1.-]
- 105279564: R3H domain-containing protein 1 isoform X1 [K02360]
- orb (105280999): polyadenylation element binding protein orb isoform X1 [K02602]
- orb2 (105281003): cytoplasmic polyadenylation element-binding protein orb2 [K02602]
- aub (105275762): aubergine [K02156]
- 105278471: piwi-like protein Siwi [K02156]
- AGO3 (105280709): argonaute 3 [K02156]
- sqd (105279756): RNA-binding protein squid isoform X1 [K03102]
- 105280760: RNA-binding protein squid [K03102]
- 105281288: RNA-binding protein squid isoform X1 [K03102]
- 105287975: CUGBP Elav-like family member 2 isoform X1 [K02177]
- 105274599: formin-2 isoform X1 [K02184]
- spir (105280456): spire type actin nucleation factor isoform X1 [K02098]
